Pyridoxal 5'-phosphate biosynthesis in Clavibacter phaseoli

Class: Cofactor biosynthesis. Proteins placed by automatic annotation (unreviewed entries).

Member: pyridoxal 5'-phosphate synthase (glutamine hydrolyzing) (EC 4.3.3.6). Genes: pdxS (ITJ42_11715, A0A8I0SEC3)
  aldehydo-D-ribose 5-phosphate + D-glyceraldehyde 3-phosphate + L-glutamine = pyridoxal 5'-phosphate + L-glutamate + phosphate + 3 H2O + H(+) [RHEA:31507]
Member: pyridoxal 5'-phosphate synthase (glutamine hydrolyzing) (EC 4.3.3.6); glutaminase (EC 3.5.1.2). Genes: pdxT (ITJ42_11710, A0A8I0S826)
  aldehydo-D-ribose 5-phosphate + D-glyceraldehyde 3-phosphate + L-glutamine = pyridoxal 5'-phosphate + L-glutamate + phosphate + 3 H2O + H(+) [RHEA:31507]
  L-glutamine + H2O = L-glutamate + NH4(+) [RHEA:15889]
